L-leucine biosynthesis in Coraliomargarita akajimensis DSM 45221

Class: Amino-acid biosynthesis. Proteins placed by automatic annotation (unreviewed entries).

Sub-pathway: L-leucine from 3-methyl-2-oxobutanoate
Step 1 of 4: 2-isopropylmalate synthase (EC 2.3.3.13). Genes: leuA (Caka_1596, D5EJL6)
  3-methyl-2-oxobutanoate + acetyl-CoA + H2O = (2S)-2-isopropylmalate + CoA + H(+) [RHEA:21524]
Step 2 of 4: 3-isopropylmalate dehydratase (EC 4.2.1.33). Genes: leuC (Caka_2810, D5EQK9), Caka_2811 (D5EQL0)
  (2R,3S)-3-isopropylmalate = (2S)-2-isopropylmalate [RHEA:32287]
Step 3 of 4: 3-isopropylmalate dehydrogenase (EC 1.1.1.85). Genes: leuB (Caka_0187, D5ELN9)
  (2R,3S)-3-isopropylmalate + NAD(+) = 4-methyl-2-oxopentanoate + CO2 + NADH [RHEA:32271]
Step 4 of 4: branched-chain-amino-acid transaminase (EC 2.6.1.42). Genes: ilvE (Caka_1065, D5EHP6)
  L-valine + 2-oxoglutarate = 3-methyl-2-oxobutanoate + L-glutamate [RHEA:24813]
  L-leucine + 2-oxoglutarate = 4-methyl-2-oxopentanoate + L-glutamate [RHEA:18321]
  L-isoleucine + 2-oxoglutarate = (S)-3-methyl-2-oxopentanoate + L-glutamate [RHEA:24801]
